Organism: Oryza sativa Kitaake
Source: MapMan bin assignment (PLAZA 5.0)

Genes assigned to this bin (4):
OsKitaake02g287600, OsKitaake01g039100, OsKitaake06g247800, OsKitaake06g003300

MapMan bin: Multi-process regulation > circadian clock system > evening element regulation > clock factor (REVEILLE)
Identifier: 27.1.6.2
Parent bin: Multi-process regulation > circadian clock system > evening element regulation
